Organism: Musa acuminata
Source: BananaCyc enzyme list, placed on PMN pathways by enzyme name (computationally predicted pathway/genome database)

Reaction steps:
1. H+ + ent-kaurene + dioxygen + NADPH => H2O + NADP+ + ent-kaurenol (EC 1.14.13.78)
   enzyme: ent-kaur-16-ene oxidase, encoded by MA06_G02640, MA06_G02650
2. ent-kaurenol + NADPH + H+ + dioxygen => ent-kaurenal + NADP+ + 2 H2O (EC 1.14.13.78)
   enzyme: ent-kaurenol 19-dehydrogenase, encoded by MA06_G02640, MA06_G02650
3. ent-kaurenal + NADPH + dioxygen => ent-kaur-16-en-19-oate + NADP+ + H2O (EC 1.14.13.78)
   enzyme: ent-kaurenal 19-hydroxylase, encoded by MA06_G02640, MA06_G02650
4. ent-kaur-16-en-19-oate + a reduced [NADPH-hemoprotein reductase] + dioxygen => steviol + an oxidized [NADPH-hemoprotein reductase] + H2O (EC 1.14.14.M48)
   no enzyme is linked to this step in the database

Genes (2): MA06_G02640, MA06_G02650

This is the pathway steviol biosynthesis

Identifier: PWY-7070
Pathway class: Diterpenoid Biosynthesis
Linked pathways: steviol -> steviol glucoside biosynthesis (rebaudioside A biosynthesis); ent-kaur-16-en-19-oate -> GA12 biosynthesis
Expected taxonomic range: Spermatophyta
Expected taxonomic range: Spermatophyta
References: PMID 19000919, 19131254, 18329674, 8806729, 14561506, 17397883

Summary (from the reference record of this pathway):
The diterpenoid steviol is the aglycone precursor of the sweet principles in Stevia rebaudiana representing the entry compound to the steviol glucoside biosynthesis. Steviol has been reported to show promise as cancer preventive agent in various in vitro anticancer tests [PMID 19131254], offer therapeuthic benefits through anti-inflammatory and immunomodulatory actions [PMID 19000919] and is involved in the regulation of plant growth processes [PMID 18329674] but is generally considered less efficient than the corresponding glucosides (see steviol glucoside biosynthesis (rebaudioside A biosynthesis)). The steviol biosynthesis shares at least four steps with the biosynthesis of the diterpenoid plant hormone gibberellin A12 (see GA12 biosynthesis). Therefore, the C-13 hydroxylation of ent-kaur-16-en-19-oate is not only the first committed step towards the formation of the various steviol glucosides by a number of glucosyltransferases but also an important divergence point away from the gibberellin biosynthesis. There has been some controversy with regard to the characterization of the ent-kaurenoic acid 13-hydroxylase. The enzyme was reported to have been purified to homogeneity from the stroma of Stevia rebaudiana and shown to catalyze the formation of steviol from ent-kaurenoic acid [PMID 8806729]. However, other authors, e.g. [PMID 14561506] [PMID 17397883] have argued that the nature of the reported enzyme is inconsistent with other oxidases in the pathway with regard to cell localization and that the reported N-terminal sequence used in other laboratories failed in cloning the gene or gene fragments. Instead a patent was filed from the above mentioned authors (Brandle, J., Richman, A.) that reported various genes with kaurenoic acid 13-hydroxylase activity. More research is needed to clarify the question whether or not one and/or the other of the reported genes and enzymes represent the kaurenoic acid 13-hydroxylase in question.
